UDP-alpha-D-glucuronate biosynthesis in Mycobacterium fragae

Class: Nucleotide-sugar biosynthesis. Proteins placed by automatic annotation (unreviewed entries).

Sub-pathway: UDP-alpha-D-glucuronate from UDP-alpha-D-glucose
Step 1 of 1: UDP-glucose 6-dehydrogenase (EC 1.1.1.22). Genes: AWC06_03845 (A0A1X1UFD8), AWC06_17265 (A0A1X1UT46)
  UDP-alpha-D-glucose + 2 NAD(+) + H2O = UDP-alpha-D-glucuronate + 2 NADH + 3 H(+) [RHEA:23596]
